A KEGG organism pathway
Organism: Vairimorpha ceranae (Eukaryotes > Fungi > Fungi incertae sedis > Microsporidia)
Projected from a reference pathway through KEGG orthologs, so not all of it need apply to this organism.

Interactions and regulation (reference wiring, genes placed by orthology):
* Key: -> activation, -| inhibition, => induced expression, =| repressed expression, --- binding, -+- dissociation, ..> indirect effect, -/- lost interaction, ... state change.
* NCER_100084 [SEC13]/NCER_100697 [SEC31] --- NCER_100418 [SEC23]/NCER_100510 [SEC24]/NCER_101845 [SEC24]; NCER_101480 [SAR1]
* NCER_100859 [NPLOC4] --- NCER_101048 [VCP]; NCER_100186 [UFD1]

Genes:
* NCER_100953: hypothetical protein [K12275]
* NCER_101991: hypothetical protein [K09540]
* NCER_101367: hypothetical protein [K09523]
* NCER_101480: hypothetical protein [K07953; EC 3.6.5.-]
* NCER_100084: hypothetical protein [K14004]
* NCER_100697: hypothetical protein [K14005]
* NCER_100418: hypothetical protein [K14006]
* NCER_100510: hypothetical protein [K14007]
* NCER_101845: hypothetical protein [K14007]
* NCER_101452: hypothetical protein [K09580; EC 5.3.4.1]
* NCER_101326: hypothetical protein [K13989]
* NCER_101048: hypothetical protein [K13525]
* NCER_100859: hypothetical protein [K14015]
* NCER_100186: hypothetical protein [K14016]
* NCER_102023: hypothetical protein [K03283]
* NCER_100860: hypothetical protein [K09503]
* NCER_101194: hypothetical protein [K04079]
* NCER_102035: hypothetical protein [K09485]
* NCER_100867: hypothetical protein [K14018]
* NCER_100684: hypothetical protein [K04523]
* NCER_101947: hypothetical protein [K10597; EC 2.3.2.27]
* NCER_101782: hypothetical protein [K03237]
* NCER_100557: hypothetical protein [K08852; EC 2.7.11.1, 3.1.26.-]
* NCER_100375: hypothetical protein [K10661; EC 2.3.2.27]
* NCER_100442: hypothetical protein [K10575; EC 2.3.2.23]
* NCER_102212: hypothetical protein [K10601; EC 2.3.2.27]
* NCER_101168: hypothetical protein [K03868; EC 2.3.2.32]

This pathway is Protein processing in endoplasmic reticulum - Vairimorpha ceranae.
KEGG pathway nce04141
Class: Genetic Information Processing > Folding, sorting and degradation
